pyrimidine deoxyribonucleotides de novo biosynthesis II

Organism: Chlamydomonas reinhardtii
Source: ChlamyCyc 9.0 (computationally predicted pathway/genome database)

Steps:
1. formate + CTP + H+ => dCTP + CO2 + H2O (EC 1.1.98.6; RXN0-723)
   no enzyme is linked to this step in the database
2. H+ + H2O + dCTP => ammonium + dUTP (EC 3.5.4.13; DCTP-DEAM-RXN)
   no enzyme is linked to this step in the database
3. formate + UTP + H+ => dUTP + CO2 + H2O (EC 1.1.98.6; RXN0-724)
   no enzyme is linked to this step in the database
4. dUTP + H2O => H+ + dUMP + diphosphate (EC 3.6.1.23, 3.6.1.9; DUTP-PYROP-RXN)
   enzyme: dUTP diphosphatase, encoded by Cre16.g667850; evidence: computational
   follows step 2
5. a 5,10-methylenetetrahydrofolate + dUMP => dTMP + a 7,8-dihydrofolate (EC 2.1.1.45; THYMIDYLATESYN-RXN)
   enzyme: thymidylate synthase, encoded by Cre17.g715900; evidence: computational
6. ATP + dTMP => ADP + dTDP (EC 2.7.4.12, 2.7.4.13, 2.7.4.9; DTMPKI-RXN)
   enzyme: dTMP kinase, encoded by Cre03.g190750, Cre03.g190800, Cre18.g749847; evidence: computational
7. dTDP + ATP => dTTP + ADP (EC 2.7.4.6; DTDPKIN-RXN)
   no enzyme is linked to this step in the database

Genes (16): Cre16.g667850, Cre17.g715900, Cre03.g190750, Cre03.g190800, Cre18.g749847, Cre11.g468500, Cre05.g243451, Cre13.g568950, Cre02.g095089, Cre07.g325734, Cre16.g650550, Cre16.g654300, Cre06.g249900, Cre01.g029750, Cre12.g495550, Cre12.g558700

Identifier: PWY-7187
Pathway class: Pyrimidine Deoxyribonucleotide De Novo Biosynthesis
Part of: superpathway of pyrimidine deoxyribonucleotides de novo biosynthesis (E. coli)
Linked pathways: dCTP -> pyrimidine deoxyribonucleotides de novo biosynthesis I; CTP -> superpathway of pyrimidine ribonucleotides de novo biosynthesis; UTP -> superpathway of pyrimidine ribonucleotides de novo biosynthesis
Evidence: computational

Summary:
General Background

Pyrimidine and purine nucleoside triphosphates are the activated precursors of DNA and RNA. The pyrimidine deoxyribonucleoside triphosphates dCTP and dTTP are incorporated into DNA while the ribonucleoside triphosphates CTP and UTP are incorporated into RNA. In addition, their diphosphates form activated derivatives of other molecules, such as UDP-α-D-glucose, CMP-3-deoxy-β-D-manno-octulosonate and dTDP-α-D-fucopyranose, for use in biosynthesis of polysaccharides, glycoproteins and phospholipids [PMID 9576794, 12369616, 16024685, 16669783].

In addition to de novo biosynthesis, salvage pathways reutilize exogenous free bases and nucleosides and some of the resulting pyrimidine nucleotides can enter the de novo biosynthesis pathways (see pyrimidine ribonucleosides salvage I, pyrimidine nucleobases salvage I and pyrimidine deoxyribonucleosides salvage). The de novo biosynthetic pathways consume relatively large amounts of high energy phosphate and reducing power, and thus organisms prefer to use salvage pathways when possible. However, the de novo biosynthetic pathways are necessary when exogenous precursors are limiting. In order to conserve resources, the de novo pathways are regulated both by allosteric enzymes and at the gene expression level. These essential, evolutionarily conserved biosynthetic and salvage pathways are found in both prokaryotes and eukaryotes.

The pyrimidine nucleotide de novo biosynthetic pathway derives in part from the central metabolic precursors oxaloacetate and D-ribose 5-phosphate. L-aspartate, a precursor of pyrimidine ribonucleotides, is derived from oxaloacetate, which is generated in the TCA cycle.

About This Pathway

The pathway shown here illustrates a route in which the pyrimidine ribonucleotides CTP and UTP are converted to the deoxyribonucleotides dCTP and dUTP, which are subsequently modified to other deoxyribonucleotides, including the thymine deoxyribonucleoside triphosphate dTTP. While most organisms utilize a different route (see pyrimidine deoxyribonucleotides de novo biosynthesis I), this pathway is found in bacteria that possess two specialized enzymes - ribonucleoside-triphosphate reductase (EC 1.17.4.2), an enzyme that can reduce nucleoside triphosphates to their respective deoxynucleoside triphosphates (most organism posses EC 1.17.4.1, which can only accept nucleoside diphosphates), and dCTP deaminase (EC 3.5.4.13), an enzyme that can deaminate dCTP to dUMP.

In this pathway the deoxyribonucleotide dUTP is formed in two ways - by the direct reduction of UTP, and by the deamination of dCTP, which is formed from CTP either directly by ribonucleoside-triphosphate reductase, or in two steps, as described in pyrimidine deoxyribonucleotides de novo biosynthesis I. Once formed, dUTP is dephosphorylated to dUMP. Deamination of dCTP is the major route for de novo formation of dUMP in aerobically-growing Escherichia coli. It supplies 70-80% of total dUMP [PMID 17651436].

Formation of the DNA-specific end product dTTP requires reductive methylation of dUMP to dTMP by 5,10-methylenetetrahydropteroyl mono-L-glutamate catalyzed by thymidylate synthase (EC 2.1.1.45). The enzyme only accepts the mono-phosphorylated form dUMP. Thus, the first deoxyuridine nucleotide that is formed in this route,, dUTP, needs to be converted to the monophosphate form by the removal of a diphosphate group, resulting in dUMP.

Once dTMP is formed, two phosphorylations follow to form dTTP. The first step is catalyzed by the highly specific dTMP kinase, while the second step is catalyzed by the broad substrate range enzyme nucleoside diphosphate kinase.
